# Cytoskeleton organisation > microfilament network > actin organisation > regulator protein (CAP1)

Organism: Selaginella moellendorffii
Source: MapMan bin assignment (PLAZA 5.0)

Genes assigned to this bin (1):
- SMO174G0095

Identifier: 20.2.3.2
Parent bin: Cytoskeleton organisation > microfilament network > actin organisation
